Vitamin B2 metabolism in Helicobacter fennelliae NCTC13102
Subsystem of AGORA2 Helicobacter fennelliae NCTC13102, a genome-scale metabolic model of Helicobacter fennelliae NCTC13102, version 2.01. It holds 10 reactions and 9 genes.
Reactions are grouped by the subsystem they have in other AGORA2 strains.

reaction | equation | compartment | EC | gene rule | PMID
DB4PS: 3,4-Dihydroxy-2-butanone-4-phosphate synthase | D-ribulose 5-phosphate(2-) -> 3,4-dihydroxy-2-butanone 4-phosphate + Formate + proton | cytoplasm | 4.1.99.12 | DRZ97_RS06680 and (DRZ97_RS06680 or DRZ97_RS07765) | -
RBFSa: riboflavin synthase | 4-(1-D-Ribitylamino)-5-aminouracil + 3,4-dihydroxy-2-butanone 4-phosphate -> 6,7-Dimethyl-8-(1-D-ribityl)lumazine + 2 Water + hydrogenphosphate | cytoplasm | 2.5.1.9 | DRZ97_RS02200 | -
RBFSb: riboflavin synthase | 2 6,7-Dimethyl-8-(1-D-ribityl)lumazine -> 4-(1-D-Ribitylamino)-5-aminouracil + Riboflavin | cytoplasm | 2.5.1.9 | DRZ97_RS04695 | -
RBFK: Riboflavin Kinase | ATP + Riboflavin -> ADP + FMN + proton | cytoplasm | 2.7.1.26 | DRZ97_RS05565 and DRZ97_RS05565 | -
FMNAT: FMN Adenylyltransferase | ATP + FMN + proton -> Flavin adenine dinucleotide oxidized + Diphosphate | cytoplasm | 2.7.7.2 | DRZ97_RS05565 and DRZ97_RS05565 | -
FERO: Ferroxidase | 4 Fe2+ + 4 proton + O2 -> 4 Fe3+ + 2 Water | cytoplasm | 1.16.3.1 | DRZ97_RS05720 | -
GTPCII: GTP cyclohydrolase II | GTP + 3 Water -> 2,5-Diamino-6-hydroxy-4-(5-phosphoribosylamino)-pyrimidine + Formate + 2 proton + Diphosphate | cytoplasm | 3.5.4.25 | DRZ97_RS07765 or DRZ97_RS06680 | -
DHPPDA: diaminohydroxyphosphoribosylaminopyrimidine deaminase | 2,5-Diamino-6-hydroxy-4-(5-phosphoribosylamino)-pyrimidine + Water + proton -> 5-Amino-6-(5-phosphoribosylamino)uracil + Ammonium | cytoplasm | 3.5.4.26 | (DRZ97_RS10325 or DRZ97_RS00720) and (DRZ97_RS10325 or DRZ97_RS00720) | -
APRAUR: 5-amino-6-(5-phosphoribosylamino)uracil reductase | 5-Amino-6-(5-phosphoribosylamino)uracil + proton + Nicotinamide adenine dinucleotide phosphate - reduced -> 5-Amino-6-(5-phosphoribitylamino)uracil + Nicotinamide adenine dinucleotide phosphate | cytoplasm | 1.1.1.193 | DRZ97_RS00720 or DRZ97_RS10325 | -
GTPDPK: GTP diphosphokinase | ATP + GTP -> AMP + Guanosine 3-diphosphate 5-triphosphate + proton | cytoplasm | 2.7.6.5 | DRZ97_RS05645 | -